Acetyl-CoA biosynthesis in Phytopseudomonas punonensis

Class: Metabolic intermediate biosynthesis. Proteins placed by automatic annotation (unreviewed entries).

Sub-pathway: acetyl-CoA from acetate
Step 1 of 2: acetate kinase (EC 2.7.2.1). Genes: ackA (SAMN05216288_0818, A0A1M6X419)
  acetate + ATP = acetyl phosphate + ADP [RHEA:11352]
Step 2 of 2: phosphate acetyltransferase (EC 2.3.1.8). Genes: SAMN05216288_0819 (A0A1M6X450)
  acetyl-CoA + phosphate = acetyl phosphate + CoA [RHEA:19521]
